A KEGG organism pathway
Organism: Salvelinus sp. IW2-2015 (Arctic char) (Eukaryotes > Animals > Fishes > other Teleostei)
Projected from a reference pathway through KEGG orthologs, so not all of it need apply to this organism.

[Reaction sequence 1 (genes listed for only part of it)]
1) C22970 => C22971. C22970 + H2O <=> C22971 + Hexadecanoic acid (R13398, EC 3.-.-.-). Catalysed by GPI inositol-deacylase: pgap1 (111973556).
2) C22971 => C22963. C22971 + H2O <=> C22963 + Ethanolamine phosphate (R13399, EC 3.1.-.-). Catalysed by ethanolamine phosphate phosphodiesterase: mppe1 (111972773).
3) C22963 => C22964. C22963 + H2O <=> C22964 + Unsaturated fatty acid (R13394, EC 3.1.1.-). Catalysed by post-GPI attachment to proteins factor 3: pgap3 (111978196).
4) C22964 => C22965. Reaction R13396. No gene is listed for this step.

[Reaction sequence 2]
1) 1-Phosphatidyl-D-myo-inositol => (GlcNAc)1 (Ino-P)1. UDP-N-acetyl-D-glucosamine + 1-Phosphatidyl-D-myo-inositol <=> UDP + G00143 (R05916, EC 2.4.1.198). Catalysed by phosphatidylinositol N-acetylglucosaminyltransferase subunit A: 111959891, piga (111979350); phosphatidylinositol N-acetylglucosaminyltransferase subunit H: pigh (112073504); phosphatidylinositol N-acetylglucosaminyltransferase subunit C: pigc (111972274); phosphatidylinositol N-acetylglucosaminyltransferase subunit P: pigp (111973067); dolichol phosphate-mannose biosynthesis regulatory protein: 111961888; phosphatidylinositol N-acetylglucosaminyltransferase subunit Y: pyurf (111962655).
2) (GlcNAc)1 (Ino-P)1 => (GlcN)1 (Ino-P)1. G00143 + H2O <=> G00144 + Acetate (R05917, EC 3.5.1.89). Catalysed by N-acetylglucosaminylphosphatidylinositol deacetylase: pigl (111979976).
3) (GlcN)1 (Ino-P)1 => (GlcN)1 (Ino(acyl)-P)1. G00144 + Palmitoyl-CoA <=> G00145 + CoA (R05918, EC 2.3.-.-). Catalysed by glucosaminylphosphatidylinositol acyltransferase: pigw (111963495).
4) (GlcN)1 (Ino(acyl)-P)1 => (GlcN)1 (Ino(acyl)-P)1 (Man)1. Dolichyl phosphate D-mannose + G00145 <=> Dolichyl phosphate + G00146 (R05919, EC 2.4.1.-). Catalysed by GPI mannosyltransferase 1 subunit M: pigm (111953800); GPI mannosyltransferase 1 subunit X: pigx (111975772).
5) (GlcN)1 (Ino(acyl)-P)1 (Man)1 <=> (GlcN)1 (Ino(acyl)-P)1 (Man)2. G00146 + Dolichyl phosphate D-mannose <=> G13128 + Dolichyl phosphate (R12350, EC 2.4.1.-). Catalysed by GPI mannosyltransferase 2: 111965316.
6) (GlcN)1 (Ino(acyl)-P)1 (Man)2 <=> (GlcN)1 (Ino(acyl)-P)1 (Man)2 (EtN)1 (P)1. G13128 + Phosphatidylethanolamine <=> G00148 + 1,2-Diacyl-sn-glycerol (R12351, EC 2.7.-.-). Catalysed by GPI ethanolamine phosphate transferase 1: pign (111972892).
7) (GlcN)1 (Ino(acyl)-P)1 (Man)2 (EtN)1 (P)1 => (GlcN)1 (Ino(acyl)-P)1 (Man)3 (EtN)1 (P)1. Dolichyl phosphate D-mannose + G00148 <=> Dolichyl phosphate + G00149 (R05922, EC 2.4.1.-). Catalysed by GPI mannosyltransferase 3: pigb (111969413).
8) (GlcN)1 (Ino(acyl)-P)1 (Man)3 (EtN)1 (P)1 => (GlcN)1 (Ino(acyl)-P)1 (Man)3 (EtN)2 (P)2. Phosphatidylethanolamine + G00149 <=> 1,2-Diacyl-sn-glycerol + G13044 (R08107, EC 2.7.-.-). Catalysed by GPI ethanolamine phosphate transferase 2/3 subunit F: pigf (111967795), 112080984; GPI ethanolamine phosphate transferase 3 subunit O: pigo (111961535).
9) (GlcN)1 (Ino(acyl)-P)1 (Man)3 (EtN)2 (P)2 => (GlcN)1 (Ino(acyl)-P)1 (Man)3 (EtN)3 (P)3. Phosphatidylethanolamine + G13044 <=> 1,2-Diacyl-sn-glycerol + G13152 (R12702, EC 2.7.-.-). Catalysed by GPI ethanolamine phosphate transferase 2/3 subunit F: pigf, 112080984; ethanolamine phosphate transferase 2 subunit G: 111965853.

[Further reactions]
  (GlcN)1 (Ino(acyl)-P)1 (Man)4 (EtN)1 (P)1 + Phosphatidylethanolamine => (GlcN)1 (Ino(acyl)-P)1 (Man)4 (EtN)2 (P)2. Phosphatidylethanolamine + G00140 <=> 1,2-Diacyl-sn-glycerol + G00141 (R05923, EC 2.7.-.-). Catalysed by GPI ethanolamine phosphate transferase 2/3 subunit F: pigf, 112080984; GPI ethanolamine phosphate transferase 3 subunit O: pigo.
  (GlcN)1 (Ino(acyl)-P)1 (Man)4 (EtN)2 (P)2 + Phosphatidylethanolamine => (GlcN)1 (Ino(acyl)-P)1 (Man)4 (EtN)3 (P)3. Phosphatidylethanolamine + G00141 <=> 1,2-Diacyl-sn-glycerol + G00151 (R05924, EC 2.7.-.-). Catalysed by GPI ethanolamine phosphate transferase 2/3 subunit F: pigf, 112080984; ethanolamine phosphate transferase 2 subunit G: 111965853.
  C22972 => Hexadecanoic acid + C22966. C22972 + H2O <=> C22966 + Hexadecanoic acid (R12687, EC 3.-.-.-). Catalysed by GPI inositol-deacylase: pgap1.
  C22966 => C22967. C22966 + H2O <=> C22967 + Unsaturated fatty acid (R13395, EC 3.1.1.-). Catalysed by post-GPI attachment to proteins factor 3: pgap3.
  (GlcN)1 (Man)3 (EtN)2 (P)2 (protein)1 (Ino-P)1 => (GalNAc)1 (GlcN)1 (Man)3 (EtN)2 (P)2 (protein)1 (Ino-P)1. UDP-N-acetyl-D-galactosamine + G13046 <=> UDP + G13350 (R13390). Catalysed by post-GPI attachment to proteins factor 4: pgap4 (112080721).
  (GalNAc)1 (GlcN)1 (Man)3 (EtN)2 (P)2 (protein)1 (Ino-P)1 => (Gal)1 (GalNAc)1 (GlcN)1 (Man)3 (EtN)2 (P)2 (protein)1 (Ino-P)1. UDP-D-galactose + G13350 <=> UDP + G13351 (R13391, EC 2.4.1.62). Catalysed by ganglioside galactosyltransferase: 111966177, b3galt4 (111977194).

[Other genes on the map]
  gpaa1 (111957185): GPI-anchor transamidase subunit GAA1 [K05289]
  pigk (112077974): GPI-anchor transamidase subunit K [K05290]
  pigs (112074895): GPI-anchor transamidase subunit S [K05291]
  pigt (111976672): GPI-anchor transamidase subunit T [K05292]
  pigu (111969672): phosphatidylinositol glycan anchor biosynthesis class U protein [K05293]

This pathway is Glycosylphosphatidylinositol (GPI)-anchor biosynthesis - Salvelinus sp. IW2-2015 (Arctic char).
KEGG pathway salp00563
Class: Metabolism > Glycan biosynthesis and metabolism

[Modules complete in this genome]
  GPI-anchor remodeling (M00983)
